Basal transcription factors - Leishmania sp. Namibia
KEGG pathway lein03022
Organism: Leishmania sp. Namibia (Eukaryotes > Protists > Euglenozoa > Kinetoplasts)
Genes are placed on KEGG's reference pathway by orthology. The organism may not use every step.
Class: Genetic Information Processing > Transcription

[Genes]
- JIQ42_07083 (94190680): transcription initiation factor TFIID TATA-box-binding protein [K03120]
- JIQ42_04845 (94188493): transcription initiation factor TFIIH subunit 2 [K03142]
- JIQ42_00084 (94183860): transcription initiation factor TFIIH subunit 4 [K03144]
- JIQ42_02568 (94186287): DNA excision repair protein ERCC-3 [K10843; EC 5.6.2.4]
- JIQ42_04906 (94188554): DNA excision repair protein ERCC-2 [K10844; EC 5.6.2.3]
